Protein biosynthesis > ribosome biogenesis > small ribosomal subunit (SSU) > SSU processome > pre-40S ribosomal subunit nuclear assembly > assembly factor (FAP7)
Sequoiadendron giganteum, MapMan bin assignment (PLAZA 5.0)

Identifier: 17.1.3.2.1.15
Parent bin: Protein biosynthesis > ribosome biogenesis > small ribosomal subunit (SSU) > SSU processome > pre-40S ribosomal subunit nuclear assembly

Genes assigned to this bin (1):
- SEGI_39229
